RNA processing > mRNA silencing > miRNA pathway > DCL1-HYL1 miRNA biogenesis complex
Elaeis guineensis, MapMan bin assignment (PLAZA 5.0)

Identifier: 16.9.2.1
Parent bin: RNA processing > mRNA silencing > miRNA pathway
Child terms with annotated genes: RNA processing > mRNA silencing > miRNA pathway > DCL1-HYL1 miRNA biogenesis complex > endoribonuclease component DCL1 (1); RNA processing > mRNA silencing > miRNA pathway > DCL1-HYL1 miRNA biogenesis complex > component HYL1 (1); RNA processing > mRNA silencing > miRNA pathway > DCL1-HYL1 miRNA biogenesis complex > component SERRATE (2); RNA processing > mRNA silencing > miRNA pathway > DCL1-HYL1 miRNA biogenesis complex > component TOUGH (1)

RNA processing > mRNA silencing > miRNA pathway > DCL1-HYL1 miRNA biogenesis complex > endoribonuclease component DCL1 (1):
p5.00_sc00002_p0458

RNA processing > mRNA silencing > miRNA pathway > DCL1-HYL1 miRNA biogenesis complex > component HYL1 (1):
- p5.00_sc00148_p0039

RNA processing > mRNA silencing > miRNA pathway > DCL1-HYL1 miRNA biogenesis complex > component SERRATE (2):
- p5.00_sc00077_p0085
- p5.00_sc00019_p0202

RNA processing > mRNA silencing > miRNA pathway > DCL1-HYL1 miRNA biogenesis complex > component TOUGH (1):
- p5.00_sc00063_p0054
